Bacillus thuringiensis x023

Carbohydrate-active enzymes of this genome, by CAZy family (locus or protein name [GenBank protein]).
Taxonomy ID: 1428
Lineage: cellular organisms; Bacteria; Bacillati; Bacillota; Bacilli; Caryophanales; Bacillaceae; Bacillus; Bacillus cereus group
Glycoside Hydrolases (GH) in 34 proteins; GlycosylTransferases (GT) in 52 proteins; Polysaccharide Lyases (PL) in 1 proteins; Carbohydrate Esterases (CE) in 13 proteins; Auxiliary Activitys (AA) in 3 proteins; Carbohydrate-Binding Modules (CBM) in 18 proteins

GH1 (1): GFH33_20230 [UJT45325.1]
GH4 (1): GFH33_28015 (CelF) [UJT46766.1]
GH5 (1): GFH33_19000 [UJT45102.1]
GH8 (1): GFH33_16755 [UJT44701.1]
GH13 (5): GFH33_18720 (AmyS) [UJT45052.1]; GFH33_02860 [UJT47503.1]; GFH33_07340 [UJT48308.1]; GFH33_03960 (TreC) [UJT47695.1]; GFH33_21505 (MalL) [UJT45570.1]
GH18 (1): GFH33_20055 [UJT45292.1]
GH18+CBM2 (1): GFH33_02935 [UJT47517.1]
GH18+CE4+GT2 (1): GFH33_18455 [UJT45004.1]
GH23 (3): GFH33_13900 (fragment) [UJT49537.1]; GFH33_30455 (fragment) [UJT49931.1]; GFH33_09845 [UJT48786.1]
GH25 (5): GFH33_13025 [UJT49375.1]; GFH33_19855 [UJT45258.1]; GFH33_02575 [UJT47452.1]; GFH33_04395 [UJT47777.1]; GFH33_15990 [UJT44571.1]
GH73 (2): GFH33_05530 [UJT47973.1]; GFH33_17715 [UJT44871.1]
GH113 (1): GFH33_14015 [UJT49554.1]
GH126 (1): GFH33_28075 [UJT46777.1]
GH170 (3): GFH33_05260 [UJT47923.1]; GFH33_05110 [UJT47893.1]; GFH33_05080 [UJT47887.1]
GHnc (2): GFH33_31215 [UJT50123.1]; GFH33_10975 [UJT48998.1]
GT1 (3): GFH33_11835 [UJT49152.1]; GFH33_16975 [UJT44742.1]; GFH33_16120 [UJT44595.1]
GT2 (12): GFH33_12815 [UJT49334.1]; GFH33_29110 [UJT46975.1]; GFH33_18470 [UJT45007.1]; GFH33_07585 [UJT48356.1]; GFH33_29140 [UJT46981.1]; GFH33_09480 [UJT48717.1]; GFH33_28295 [UJT46820.1]; GFH33_28300 [UJT46821.1]; GFH33_28155 [UJT46793.1]; GFH33_07605 [UJT48360.1]; GFH33_28315 [UJT46824.1]; GFH33_29125 [UJT46978.1]
GT2+GT2 (7): GFH33_15030 [UJT49759.1]; GFH33_10840 [UJT48972.1]; GFH33_03235 [UJT49709.1]; GFH33_03220 [UJT47572.1]; GFH33_15025 [UJT44395.1]; GFH33_15020 [UJT44394.1]; GFH33_15050 [UJT44399.1]
GT4 (5): GFH33_09485 [UJT48718.1]; GFH33_28305 [UJT46822.1]; GFH33_25290 [UJT46286.1]; GFH33_09205 (BshA) [UJT48666.1]; GFH33_29080 [UJT46969.1]
GT4+GT2 (1): GFH33_02030 [UJT47350.1]
GT5 (1): GFH33_25845 (GlgA) [UJT46390.1]
GT26 (2): GFH33_29075 [UJT46968.1]; GFH33_15755 [UJT44526.1]
GT28 (4): GFH33_20980 (MurG) [UJT49795.1]; GFH33_22770 (MurG) [UJT45805.1]; GFH33_03255 [UJT47577.1]; GFH33_20170 [UJT45314.1]
GT35 (1): GFH33_25840 (GlgP) [UJT46389.1]
GT51 (6): GFH33_13095 [UJT49389.1]; GFH33_08795 [UJT48588.1]; GFH33_06585 [UJT48161.1]; GFH33_09275 [UJT48680.1]; GFH33_28855 [UJT46925.1]; GFH33_03500 [UJT47608.1]
GT102 (1): GFH33_12820 [UJT49335.1]
GT119 (5): GFH33_20985 (SpovE) [UJT45471.1]; GFH33_21170 [UJT45505.1]; GFH33_17585 [UJT44849.1]; GFH33_22295 [UJT45716.1]; GFH33_07580 [UJT48355.1]
GT121 (1): GFH33_09475 [UJT48716.1]
GTnc+GTnc (1): GFH33_18935 [UJT45090.1]
PL9 (1): GFH33_13940 (fragment) [UJT49543.1]
CE4 (10): GFH33_11000 [UJT49003.1]; GFH33_10930 [UJT48990.1]; GFH33_14290 [UJT49606.1]; GFH33_19505 (PdaB) [UJT45196.1]; GFH33_03130 (PdaA) [UJT47554.1]; GFH33_00870 (PdaB) [UJT47175.1]; GFH33_17695 [UJT44867.1]; GFH33_20450 [UJT45368.1]; GFH33_27990 [UJT46761.1]; GFH33_15415 [UJT44463.1]
CE9 (1): GFH33_21770 (NagA) [UJT49804.1]
CE14 (1): GFH33_09200 (Bshb1) [UJT48665.1]
AA10 (1): GFH33_15965 [UJT44566.1]
AA10+CBM5 (2): GFH33_18870 [UJT45081.1]; GFH33_16125 [UJT44596.1]
CBM5 (1): GFH33_18995 [UJT45101.1]
CBM16 (1): GFH33_27280 [UJT46631.1]
CBM34+GH13 (1): GFH33_21500 [UJT45569.1]
CBM41+CBM48+GH13 (1): GFH33_16465 (PulA) [UJT44656.1]
CBM48+GH13 (1): GFH33_25860 (GlgB) [UJT46393.1]
CBM50 (4): GFH33_23800 (SpoviD) [UJT46004.1]; GFH33_08950 [UJT48617.1]; GFH33_23640 (ExsA) [UJT45972.1]; GFH33_08915 [UJT48611.1]
CBM50+CBM50 (1): GFH33_20245 [UJT45328.1]
CBM50+CBM50+GH18 (1): GFH33_19450 [UJT45187.1]
CBM68+CBM48+GH13 (1): GFH33_25010 (PulA) [UJT46231.1]
CBM92 (1): GFH33_18980 [UJT45098.1]